# Cell cycle organisation > mitosis and meiosis > chromosome segregation > centromere assembly and maintenance > CENH3-recruitment factor (KNL2/Mis18)

Organism: Secale cereale
Source: MapMan bin assignment (PLAZA 5.0)

Genes assigned to this bin (2):
- GWHGASIY008496
- GWHGASIY008497

Identifier: 13.3.2.2.4
Parent bin: Cell cycle organisation > mitosis and meiosis > chromosome segregation > centromere assembly and maintenance
